Fatty acid biosynthesis in Rubellimicrobium thermophilum DSM 16684

Class: Lipid metabolism. Proteins placed by automatic annotation (unreviewed entries).

Member: enoyl-[acyl-carrier-protein] reductase (NADH) (EC 1.3.1.9). Genes: ruthe_00541 (S9R1C4), ruthe_03283 (S9RX05)
  a 2,3-saturated acyl-[ACP] + NAD(+) = a (2E)-enoyl-[ACP] + NADH + H(+) [RHEA:10240]
Member: 3-hydroxyacyl-[acyl-carrier-protein] dehydratase (EC 4.2.1.59). Genes: ruthe_00544 (S9SM29)
  a (3R)-hydroxyacyl-[ACP] = a (2E)-enoyl-[ACP] + H2O [RHEA:13097]
Member: 3-oxoacyl-[acyl-carrier-protein] reductase (EC 1.1.1.100). Genes: ruthe_00636 (S9R5I0)
  a (3R)-hydroxyacyl-[ACP] + NADP(+) = a 3-oxoacyl-[ACP] + NADPH + H(+) [RHEA:17397]
Member: beta-ketoacyl-[acyl-carrier-protein] synthase I (EC 2.3.1.41); beta-ketoacyl-[acyl-carrier-protein] synthase II (EC 2.3.1.179). Genes: ruthe_00641 (S9R5I6)
  a fatty acyl-[ACP] + malonyl-[ACP] + H(+) = a 3-oxoacyl-[ACP] + holo-[ACP] + CO2 [RHEA:22836]
  (9Z)-hexadecenoyl-[ACP] + malonyl-[ACP] + H(+) = 3-oxo-(11Z)-octadecenoyl-[ACP] + holo-[ACP] + CO2 [RHEA:55040]
Other members. Genes: acpP (ruthe_00638, S9SAS6)
